Organism: Musa acuminata
Source: MapMan bin assignment (PLAZA 5.0)

Factor (1):
Ma04_g23570

MapMan bin: Coenzyme metabolism > iron-sulfur cluster assembly machinery > plastid-to-cytosol iron-sulfur cluster transfer
Identifier: 7.11.4
Parent bin: Coenzyme metabolism > iron-sulfur cluster assembly machinery
Child terms with annotated genes: Coenzyme metabolism > iron-sulfur cluster assembly machinery > plastid-to-cytosol iron-sulfur cluster transfer > transfer factor (NEET) (1)
